# Protein biosynthesis > mRNA quality control > Exon Junction complex (EJC) > peripheral components > component ACINUS

Organism: Trochodendron aralioides
Source: MapMan bin assignment (PLAZA 5.0)

Genes assigned to this bin (4):
TAR376G0571, TAR381G0933, TAR625G0559, TAR628G0181

Identifier: 17.3.1.2.4
Parent bin: Protein biosynthesis > mRNA quality control > Exon Junction complex (EJC) > peripheral components
